Organism: Vaccinium macrocarpon
Source: MapMan bin assignment (PLAZA 5.0)

Genes assigned to this bin (1):
- vmacro05678

MapMan bin: Photosynthesis > photophosphorylation > ATP synthase complex > assembly > assembly factor (BFA1)
Identifier: 1.1.9.3.2
Parent bin: Photosynthesis > photophosphorylation > ATP synthase complex > assembly
